# Protein translocation > mitochondrion > inner mitochondrion membrane TIM translocation system

Organism: Lotus japonicus
Source: MapMan bin assignment (PLAZA 5.0)

Protein translocation > mitochondrion > inner mitochondrion membrane TIM translocation system > component Pam16 (2):
- Lj2g0002734
- Lj3g0014528

Protein translocation > mitochondrion > inner mitochondrion membrane TIM translocation system > component Pam18 (3):
Lj3g0025818 Lj5g0012657 Lj2g0009387

Protein translocation > mitochondrion > inner mitochondrion membrane TIM translocation system > component Tim44 (1):
Lj6g0013651

Protein translocation > mitochondrion > inner mitochondrion membrane TIM translocation system > component Tim17 (2):
Lj2g0013435, Lj4g0005323

Protein translocation > mitochondrion > inner mitochondrion membrane TIM translocation system > component Tim23 (3):
Lj5g0013303, Lj3g0011203, Lj3g0022569

Protein translocation > mitochondrion > inner mitochondrion membrane TIM translocation system > component Tim21 (1):
Lj5g0022618

Protein translocation > mitochondrion > inner mitochondrion membrane TIM translocation system > phosphatase component Tim50 (1):
LjContig00081g0004982

Protein translocation > mitochondrion > inner mitochondrion membrane TIM translocation system > component B14-7 (1):
Lj1g0027895

Identifier: 23.2.3
Parent bin: Protein translocation > mitochondrion
Child terms with annotated genes: Protein translocation > mitochondrion > inner mitochondrion membrane TIM translocation system > component Pam16 (2); Protein translocation > mitochondrion > inner mitochondrion membrane TIM translocation system > component Pam18 (3); Protein translocation > mitochondrion > inner mitochondrion membrane TIM translocation system > component Tim44 (1); Protein translocation > mitochondrion > inner mitochondrion membrane TIM translocation system > component Tim17 (2); Protein translocation > mitochondrion > inner mitochondrion membrane TIM translocation system > component Tim23 (3); Protein translocation > mitochondrion > inner mitochondrion membrane TIM translocation system > component Tim21 (1); Protein translocation > mitochondrion > inner mitochondrion membrane TIM translocation system > phosphatase component Tim50 (1); Protein translocation > mitochondrion > inner mitochondrion membrane TIM translocation system > component B14-7 (1)
